Organism: Sorghum bicolor
Source: PlantRegMap (part 2 of 3)
Method: promoter scan with the factor's binding motif, no further support

Genes with the motif in their promoter, continued:
Sobic.003G096950, Sobic.003G097500, Sobic.003G098650, Sobic.003G099300, Sobic.003G099900, Sobic.003G100400, Sobic.003G102000, Sobic.003G104000, Sobic.003G105101, Sobic.003G107000, Sobic.003G108600, Sobic.003G109766, Sobic.003G109832, Sobic.003G110200, Sobic.003G110866, Sobic.003G110932, Sobic.003G115266, Sobic.003G115332, Sobic.003G115550, Sobic.003G122500, Sobic.003G123800, Sobic.003G125701, Sobic.003G125751, Sobic.003G126100, Sobic.003G126600,
Sobic.003G128600, Sobic.003G131100, Sobic.003G131200, Sobic.003G132050, Sobic.003G133201, Sobic.003G134201, Sobic.003G134700, Sobic.003G134800, Sobic.003G136301, Sobic.003G137000, Sobic.003G137300, Sobic.003G137900, Sobic.003G138200, Sobic.003G138600, Sobic.003G139400, Sobic.003G139600, Sobic.003G140000, Sobic.003G140900, Sobic.003G142100, Sobic.003G142700, Sobic.003G143600, Sobic.003G144950, Sobic.003G145300, Sobic.003G145600, Sobic.003G146400,
Sobic.003G146600, Sobic.003G147900, Sobic.003G148900, Sobic.003G150000, Sobic.003G151000, Sobic.003G152600, Sobic.003G152700, Sobic.003G153000, Sobic.003G153700, Sobic.003G154600, Sobic.003G154700, Sobic.003G154800, Sobic.003G154900, Sobic.003G155300, Sobic.003G156600, Sobic.003G159200, Sobic.003G159500, Sobic.003G160200, Sobic.003G161600, Sobic.003G163000, Sobic.003G163301, Sobic.003G163900, Sobic.003G164600, Sobic.003G165101, Sobic.003G167825,
Sobic.003G169800, Sobic.003G170200, Sobic.003G170366, Sobic.003G171300, Sobic.003G174100, Sobic.003G175950, Sobic.003G176600, Sobic.003G178101, Sobic.003G178200, Sobic.003G178800, Sobic.003G178900, Sobic.003G179100, Sobic.003G179600, Sobic.003G179700, Sobic.003G179950, Sobic.003G180200, Sobic.003G180300, Sobic.003G180600, Sobic.003G181000, Sobic.003G181700, Sobic.003G181900, Sobic.003G183100, Sobic.003G184699, Sobic.003G185900, Sobic.003G186200,
Sobic.003G186600, Sobic.003G187100, Sobic.003G189000, Sobic.003G189100, Sobic.003G190200, Sobic.003G191400, Sobic.003G191500, Sobic.003G193200, Sobic.003G193300, Sobic.003G193600, Sobic.003G194100, Sobic.003G196900, Sobic.003G198701, Sobic.003G199900, Sobic.003G200400, Sobic.003G200900, Sobic.003G201850, Sobic.003G201900, Sobic.003G202800, Sobic.003G203200, Sobic.003G205600, Sobic.003G207200, Sobic.003G207500, Sobic.003G207900, Sobic.003G210000,
Sobic.003G211800, Sobic.003G213700, Sobic.003G213800, Sobic.003G214300, Sobic.003G214500, Sobic.003G215100, Sobic.003G215300, Sobic.003G216000, Sobic.003G217300, Sobic.003G217500, Sobic.003G217632, Sobic.003G218200, Sobic.003G219300, Sobic.003G219700, Sobic.003G220000, Sobic.003G221900, Sobic.003G222000, Sobic.003G222800, Sobic.003G223100, Sobic.003G224300, Sobic.003G224400, Sobic.003G225500, Sobic.003G226000, Sobic.003G229150, Sobic.003G229600,
Sobic.003G230500, Sobic.003G231100, Sobic.003G232100, Sobic.003G232332, Sobic.003G233200, Sobic.003G233600, Sobic.003G233700, Sobic.003G235200, Sobic.003G236501, Sobic.003G237201, Sobic.003G237700, Sobic.003G238000, Sobic.003G238400, Sobic.003G239700, Sobic.003G240200, Sobic.003G241500, Sobic.003G242300, Sobic.003G242500, Sobic.003G243900, Sobic.003G245201, Sobic.003G246000, Sobic.003G247900, Sobic.003G248100, Sobic.003G248500, Sobic.003G248901,
Sobic.003G249900, Sobic.003G252300, Sobic.003G253400, Sobic.003G254400, Sobic.003G254500, Sobic.003G254850, Sobic.003G254900, Sobic.003G255000, Sobic.003G256800, Sobic.003G257400, Sobic.003G258200, Sobic.003G259600, Sobic.003G260100, Sobic.003G261100, Sobic.003G261400, Sobic.003G262100, Sobic.003G262200, Sobic.003G264000, Sobic.003G266001, Sobic.003G266300, Sobic.003G267200, Sobic.003G270000, Sobic.003G270300, Sobic.003G272200, Sobic.003G272500,
Sobic.003G275501, Sobic.003G276200, Sobic.003G276400, Sobic.003G276500, Sobic.003G276800, Sobic.003G277600, Sobic.003G279900, Sobic.003G280700, Sobic.003G281000, Sobic.003G281800, Sobic.003G282700, Sobic.003G283000, Sobic.003G283750, Sobic.003G283900, Sobic.003G284000, Sobic.003G284500, Sobic.003G285101, Sobic.003G286100, Sobic.003G286200, Sobic.003G286800, Sobic.003G287100, Sobic.003G288500, Sobic.003G288600, Sobic.003G291050, Sobic.003G291600,
Sobic.003G292300, Sobic.003G292932, Sobic.003G295000, Sobic.003G296700, Sobic.003G297300, Sobic.003G297700, Sobic.003G297900, Sobic.003G299200, Sobic.003G299400, Sobic.003G300000, Sobic.003G307300, Sobic.003G309050, Sobic.003G310000, Sobic.003G311100, Sobic.003G311200, Sobic.003G311300, Sobic.003G312000, Sobic.003G313100, Sobic.003G314500, Sobic.003G316350, Sobic.003G316400, Sobic.003G319400, Sobic.003G319700, Sobic.003G320100, Sobic.003G320500,
Sobic.003G321101, Sobic.003G321700, Sobic.003G322300, Sobic.003G323000, Sobic.003G323201, Sobic.003G324000, Sobic.003G325600, Sobic.003G331550, Sobic.003G331750, Sobic.003G331800, Sobic.003G333000, Sobic.003G337500, Sobic.003G338600, Sobic.003G341200, Sobic.003G341500, Sobic.003G342000, Sobic.003G345600, Sobic.003G346700, Sobic.003G347520, Sobic.003G347560, Sobic.003G347800, Sobic.003G349900, Sobic.003G350200, Sobic.003G350900, Sobic.003G352700,
Sobic.003G354850, Sobic.003G355000, Sobic.003G356800, Sobic.003G356850, Sobic.003G357300, Sobic.003G357900, Sobic.003G360400, Sobic.003G361000, Sobic.003G362400, Sobic.003G362500, Sobic.003G362600, Sobic.003G362900, Sobic.003G363000, Sobic.003G363700, Sobic.003G363800, Sobic.003G366300, Sobic.003G368800, Sobic.003G373050, Sobic.003G374300, Sobic.003G377100, Sobic.003G378400, Sobic.003G378700, Sobic.003G380800, Sobic.003G382400, Sobic.003G382500,
Sobic.003G382600, Sobic.003G383800, Sobic.003G384750, Sobic.003G384900, Sobic.003G387200, Sobic.003G388251, Sobic.003G388500, Sobic.003G388700, Sobic.003G388800, Sobic.003G390000, Sobic.003G392100, Sobic.003G392425, Sobic.003G392800, Sobic.003G394300, Sobic.003G396400, Sobic.003G396800, Sobic.003G399000, Sobic.003G399166, Sobic.003G400332, Sobic.003G401000, Sobic.003G402200, Sobic.003G403300, Sobic.003G404800, Sobic.003G405300, Sobic.003G406900,
Sobic.003G407600, Sobic.003G407800, Sobic.003G408300, Sobic.003G411300, Sobic.003G411500, Sobic.003G413000, Sobic.003G414600, Sobic.003G417350, Sobic.003G418100, Sobic.003G421700, Sobic.003G423100, Sobic.003G423200, Sobic.003G423300, Sobic.003G426600, Sobic.003G426800, Sobic.003G427200, Sobic.003G428700, Sobic.003G429101, Sobic.003G429650, Sobic.003G430900, Sobic.003G432200, Sobic.003G432500, Sobic.003G433600, Sobic.003G435300, Sobic.003G435600,
Sobic.003G436100, Sobic.003G438500, Sobic.003G438900, Sobic.003G439700, Sobic.003G440600, Sobic.003G441301, Sobic.003G441500, Sobic.003G442400, Sobic.003G442700, Sobic.003G445000, Sobic.003G445100, Sobic.004G000500, Sobic.004G000900, Sobic.004G002000, Sobic.004G002100, Sobic.004G003000, Sobic.004G003401, Sobic.004G003900, Sobic.004G004200, Sobic.004G004700, Sobic.004G004800, Sobic.004G005100, Sobic.004G006200, Sobic.004G006400, Sobic.004G007100,
Sobic.004G008600, Sobic.004G009000, Sobic.004G009100, Sobic.004G012800, Sobic.004G014200, Sobic.004G014300, Sobic.004G014500, Sobic.004G014600, Sobic.004G014900, Sobic.004G016500, Sobic.004G016700, Sobic.004G019200, Sobic.004G019500, Sobic.004G019600, Sobic.004G019700, Sobic.004G020401, Sobic.004G020700, Sobic.004G021200, Sobic.004G021400, Sobic.004G022100, Sobic.004G023400, Sobic.004G023500, Sobic.004G023600, Sobic.004G023766, Sobic.004G024300,
Sobic.004G024350, Sobic.004G025100, Sobic.004G025700, Sobic.004G026200, Sobic.004G026900, Sobic.004G027100, Sobic.004G027200, Sobic.004G027300, Sobic.004G027700, Sobic.004G027800, Sobic.004G028966, Sobic.004G031300, Sobic.004G031700, Sobic.004G032100, Sobic.004G032300, Sobic.004G032400, Sobic.004G032800, Sobic.004G033800, Sobic.004G034300, Sobic.004G035750, Sobic.004G035800, Sobic.004G037300, Sobic.004G038400, Sobic.004G038850, Sobic.004G039500,
Sobic.004G039900, Sobic.004G040400, Sobic.004G042501, Sobic.004G042700, Sobic.004G043301, Sobic.004G044900, Sobic.004G045300, Sobic.004G046300, Sobic.004G046600, Sobic.004G048900, Sobic.004G050200, Sobic.004G050800, Sobic.004G051133, Sobic.004G051401, Sobic.004G051500, Sobic.004G052600, Sobic.004G052700, Sobic.004G052900, Sobic.004G053500, Sobic.004G054900, Sobic.004G055200, Sobic.004G055500, Sobic.004G055600, Sobic.004G056201, Sobic.004G056600,
Sobic.004G057000, Sobic.004G057300, Sobic.004G057800, Sobic.004G058700, Sobic.004G059300, Sobic.004G061900, Sobic.004G064900, Sobic.004G066200, Sobic.004G066700, Sobic.004G067200, Sobic.004G068000, Sobic.004G068100, Sobic.004G068600, Sobic.004G068900, Sobic.004G069100, Sobic.004G069850, Sobic.004G070400, Sobic.004G070500, Sobic.004G071050, Sobic.004G071100, Sobic.004G071700, Sobic.004G071750, Sobic.004G072100, Sobic.004G072900, Sobic.004G073166,
Sobic.004G073232, Sobic.004G073300, Sobic.004G073700, Sobic.004G074300, Sobic.004G075800, Sobic.004G075900, Sobic.004G076732, Sobic.004G077800, Sobic.004G077900, Sobic.004G078400, Sobic.004G078700, Sobic.004G079800, Sobic.004G081701, Sobic.004G081800, Sobic.004G082500, Sobic.004G082700, Sobic.004G084300, Sobic.004G084400, Sobic.004G086150, Sobic.004G088100, Sobic.004G088600, Sobic.004G088700, Sobic.004G088900, Sobic.004G089000, Sobic.004G089100,
Sobic.004G089901, Sobic.004G092350, Sobic.004G093100, Sobic.004G093300, Sobic.004G093500, Sobic.004G093700, Sobic.004G094200, Sobic.004G095300, Sobic.004G096801, Sobic.004G097400, Sobic.004G100500, Sobic.004G101700, Sobic.004G102000, Sobic.004G102301, Sobic.004G102750, Sobic.004G103600, Sobic.004G103800, Sobic.004G104000, Sobic.004G104300, Sobic.004G104400, Sobic.004G106200, Sobic.004G106900, Sobic.004G107600, Sobic.004G108001, Sobic.004G108100,
Sobic.004G109600, Sobic.004G109900, Sobic.004G111800, Sobic.004G112900, Sobic.004G113400, Sobic.004G115350, Sobic.004G116900, Sobic.004G117900, Sobic.004G118100, Sobic.004G118300, Sobic.004G119200, Sobic.004G120000, Sobic.004G120300, Sobic.004G121700, Sobic.004G121800, Sobic.004G123000, Sobic.004G124100, Sobic.004G127000, Sobic.004G127132, Sobic.004G127300, Sobic.004G127350, Sobic.004G129300, Sobic.004G130200, Sobic.004G130700, Sobic.004G130980,
Sobic.004G132700, Sobic.004G133000, Sobic.004G133100, Sobic.004G133900, Sobic.004G135200, Sobic.004G136500, Sobic.004G136701, Sobic.004G137500, Sobic.004G137801, Sobic.004G138300, Sobic.004G139201, Sobic.004G139800, Sobic.004G142201, Sobic.004G142700, Sobic.004G144600, Sobic.004G146300, Sobic.004G146400, Sobic.004G146600, Sobic.004G148900, Sobic.004G153300, Sobic.004G154532, Sobic.004G155150, Sobic.004G156800, Sobic.004G156950, Sobic.004G160350,
Sobic.004G160400, Sobic.004G162400, Sobic.004G162500, Sobic.004G162900, Sobic.004G163100, Sobic.004G163700, Sobic.004G166600, Sobic.004G167600, Sobic.004G168200, Sobic.004G168300, Sobic.004G168366, Sobic.004G168432, Sobic.004G168900, Sobic.004G169100, Sobic.004G169600, Sobic.004G171300, Sobic.004G171350, Sobic.004G172000, Sobic.004G174500, Sobic.004G174800, Sobic.004G175000, Sobic.004G175500, Sobic.004G176400, Sobic.004G176500, Sobic.004G176900,
Sobic.004G176950, Sobic.004G178100, Sobic.004G178400, Sobic.004G178901, Sobic.004G180100, Sobic.004G181100, Sobic.004G181300, Sobic.004G182000, Sobic.004G183200, Sobic.004G183501, Sobic.004G184101, Sobic.004G184500, Sobic.004G184900, Sobic.004G185400, Sobic.004G185500, Sobic.004G185600, Sobic.004G186200, Sobic.004G186800, Sobic.004G187701, Sobic.004G188000, Sobic.004G188201, Sobic.004G188900, Sobic.004G189100, Sobic.004G189700, Sobic.004G191100,
Sobic.004G191200, Sobic.004G191800, Sobic.004G193000, Sobic.004G193100, Sobic.004G193200, Sobic.004G193350, Sobic.004G194400, Sobic.004G195800, Sobic.004G196101, Sobic.004G196200, Sobic.004G198300, Sobic.004G198500, Sobic.004G200000, Sobic.004G200100, Sobic.004G200900, Sobic.004G201600, Sobic.004G202500, Sobic.004G202600, Sobic.004G203100, Sobic.004G204000, Sobic.004G204700, Sobic.004G205200, Sobic.004G205300, Sobic.004G206300, Sobic.004G206500,
Sobic.004G206700, Sobic.004G207350, Sobic.004G207766, Sobic.004G208100, Sobic.004G208201, Sobic.004G209400, Sobic.004G209600, Sobic.004G210000, Sobic.004G210101, Sobic.004G210300, Sobic.004G210601, Sobic.004G210800, Sobic.004G211100, Sobic.004G212350, Sobic.004G213900, Sobic.004G214200, Sobic.004G215200, Sobic.004G215700, Sobic.004G216200, Sobic.004G217100, Sobic.004G217300, Sobic.004G217450, Sobic.004G218600, Sobic.004G220700, Sobic.004G221500,
Sobic.004G223100, Sobic.004G224000, Sobic.004G225400, Sobic.004G225800, Sobic.004G226100, Sobic.004G227100, Sobic.004G227700, Sobic.004G228100, Sobic.004G229500, Sobic.004G230800, Sobic.004G231400, Sobic.004G232300, Sobic.004G233000, Sobic.004G234100, Sobic.004G234200, Sobic.004G234600, Sobic.004G235300, Sobic.004G235500, Sobic.004G238900, Sobic.004G239200, Sobic.004G239901, Sobic.004G240100, Sobic.004G243900, Sobic.004G244000, Sobic.004G244200,
Sobic.004G244300, Sobic.004G245000, Sobic.004G245400, Sobic.004G245850, Sobic.004G246100, Sobic.004G247100, Sobic.004G248900, Sobic.004G249000, Sobic.004G251100, Sobic.004G251200, Sobic.004G251701, Sobic.004G253000, Sobic.004G254100, Sobic.004G254500, Sobic.004G255300, Sobic.004G256400, Sobic.004G257100, Sobic.004G258450, Sobic.004G258700, Sobic.004G259366, Sobic.004G259500, Sobic.004G260000, Sobic.004G261100, Sobic.004G262000, Sobic.004G262200,
Sobic.004G262600, Sobic.004G265000, Sobic.004G266100, Sobic.004G268000, Sobic.004G269300, Sobic.004G269400, Sobic.004G269500, Sobic.004G270100, Sobic.004G271400, Sobic.004G272500, Sobic.004G274500, Sobic.004G275600, Sobic.004G276166, Sobic.004G277800, Sobic.004G277900, Sobic.004G278600, Sobic.004G278700, Sobic.004G279000, Sobic.004G279150, Sobic.004G279300, Sobic.004G279500, Sobic.004G280100, Sobic.004G281200, Sobic.004G281750, Sobic.004G282500,
Sobic.004G285100, Sobic.004G285450, Sobic.004G285500, Sobic.004G286250, Sobic.004G290200, Sobic.004G291100, Sobic.004G293400, Sobic.004G293800, Sobic.004G294600, Sobic.004G295050, Sobic.004G296400, Sobic.004G298000, Sobic.004G299200, Sobic.004G300100, Sobic.004G303550, Sobic.004G304400, Sobic.004G304550, Sobic.004G305100, Sobic.004G305200, Sobic.004G309000, Sobic.004G310600, Sobic.004G311100, Sobic.004G311750, Sobic.004G312300, Sobic.004G312500,
Sobic.004G313300, Sobic.004G313400, Sobic.004G314000, Sobic.004G314500, Sobic.004G314800, Sobic.004G315100, Sobic.004G318600, Sobic.004G318700, Sobic.004G319800, Sobic.004G319900, Sobic.004G321900, Sobic.004G322100, Sobic.004G324700, Sobic.004G324800, Sobic.004G325400, Sobic.004G325766, Sobic.004G326100, Sobic.004G327400, Sobic.004G331100, Sobic.004G334300, Sobic.004G334900, Sobic.004G336300, Sobic.004G336600, Sobic.004G337132, Sobic.004G337900,
Sobic.004G337975, Sobic.004G338800, Sobic.004G340632, Sobic.004G343400, Sobic.004G343500, Sobic.004G345001, Sobic.004G345100, Sobic.004G349500, Sobic.004G349550, Sobic.004G349600, Sobic.004G350100, Sobic.004G351866, Sobic.004G351932, Sobic.004G352700, Sobic.004G354600, Sobic.004G355101, Sobic.004G355401, Sobic.004G355500, Sobic.004G356200, Sobic.004G357800, Sobic.004G357900, Sobic.004G358000, Sobic.004G358800, Sobic.004G359300, Sobic.005G001400,
Sobic.005G002400, Sobic.005G002900, Sobic.005G003800, Sobic.005G005000, Sobic.005G005300, Sobic.005G005600, Sobic.005G008101, Sobic.005G008500, Sobic.005G008700, Sobic.005G009100, Sobic.005G009200, Sobic.005G009300, Sobic.005G009600, Sobic.005G011000, Sobic.005G013000, Sobic.005G014950, Sobic.005G015200, Sobic.005G015700, Sobic.005G017100, Sobic.005G017300, Sobic.005G021200, Sobic.005G021500, Sobic.005G022200, Sobic.005G022400, Sobic.005G023000,
Sobic.005G023100, Sobic.005G023700, Sobic.005G024600, Sobic.005G024700, Sobic.005G025400, Sobic.005G025500, Sobic.005G025600, Sobic.005G026600, Sobic.005G026900, Sobic.005G027680, Sobic.005G027840, Sobic.005G027920, Sobic.005G028200, Sobic.005G028300, Sobic.005G028800, Sobic.005G029500, Sobic.005G030100, Sobic.005G030200, Sobic.005G030233, Sobic.005G030266, Sobic.005G030700, Sobic.005G030850, Sobic.005G033801, Sobic.005G034200, Sobic.005G034400,
Sobic.005G036400, Sobic.005G038500, Sobic.005G040100, Sobic.005G040500, Sobic.005G040800, Sobic.005G041100, Sobic.005G041200, Sobic.005G043100, Sobic.005G043800, Sobic.005G044100, Sobic.005G044400, Sobic.005G045700, Sobic.005G046600, Sobic.005G047500, Sobic.005G048250, Sobic.005G048300, Sobic.005G049100, Sobic.005G049966, Sobic.005G050032, Sobic.005G050100, Sobic.005G050800, Sobic.005G052300, Sobic.005G052700, Sobic.005G054401, Sobic.005G054501,
Sobic.005G055300, Sobic.005G056800, Sobic.005G057750, Sobic.005G058100, Sobic.005G058200, Sobic.005G058600, Sobic.005G059400, Sobic.005G059900, Sobic.005G060766, Sobic.005G061000, Sobic.005G063700, Sobic.005G063800, Sobic.005G063900, Sobic.005G065100, Sobic.005G065400, Sobic.005G067000, Sobic.005G067850, Sobic.005G067933, Sobic.005G068500, Sobic.005G068600, Sobic.005G070101, Sobic.005G071100, Sobic.005G072400, Sobic.005G073101, Sobic.005G073200,
Sobic.005G073300, Sobic.005G074000, Sobic.005G074200, Sobic.005G075500, Sobic.005G076800, Sobic.005G077001, Sobic.005G077200, Sobic.005G077300, Sobic.005G077400, Sobic.005G077466, Sobic.005G077600, Sobic.005G077933, Sobic.005G078132, Sobic.005G078300, Sobic.005G078600, Sobic.005G079400, Sobic.005G080000, Sobic.005G080050, Sobic.005G081900, Sobic.005G083866, Sobic.005G085200, Sobic.005G088800, Sobic.005G088900, Sobic.005G089000, Sobic.005G089200,
Sobic.005G089600, Sobic.005G090100, Sobic.005G090900, Sobic.005G093901, Sobic.005G095700, Sobic.005G098200, Sobic.005G098700, Sobic.005G098800, Sobic.005G099200, Sobic.005G100200, Sobic.005G100250, Sobic.005G100400, Sobic.005G100500, Sobic.005G100700, Sobic.005G100900, Sobic.005G101700, Sobic.005G102900, Sobic.005G103300, Sobic.005G104900, Sobic.005G106200, Sobic.005G106900, Sobic.005G108801, Sobic.005G110436, Sobic.005G110523, Sobic.005G110526,
Sobic.005G112066, Sobic.005G112800, Sobic.005G113300, Sobic.005G114600, Sobic.005G116200, Sobic.005G117001, Sobic.005G117801, Sobic.005G121500, Sobic.005G122700, Sobic.005G122850, Sobic.005G123000, Sobic.005G124700, Sobic.005G125000, Sobic.005G125100, Sobic.005G125950, Sobic.005G127500, Sobic.005G128800, Sobic.005G129301, Sobic.005G129900, Sobic.005G130001, Sobic.005G131301, Sobic.005G131800, Sobic.005G132000, Sobic.005G132600, Sobic.005G133100,
Sobic.005G133266, Sobic.005G133350, Sobic.005G133500, Sobic.005G133600, Sobic.005G133700, Sobic.005G134501, Sobic.005G136100, Sobic.005G136200, Sobic.005G136300, Sobic.005G137000, Sobic.005G137700, Sobic.005G138500, Sobic.005G139075, Sobic.005G139150, Sobic.005G139300, Sobic.005G142101, Sobic.005G142200, Sobic.005G143000, Sobic.005G144201, Sobic.005G144500, Sobic.005G145201, Sobic.005G145300, Sobic.005G148201, Sobic.005G148900, Sobic.005G151000,
Sobic.005G153000, Sobic.005G156600, Sobic.005G156800, Sobic.005G157100, Sobic.005G159600, Sobic.005G160900, Sobic.005G163301, Sobic.005G163700, Sobic.005G164500, Sobic.005G165032, Sobic.005G165100, Sobic.005G165300, Sobic.005G165566, Sobic.005G165900, Sobic.005G166000, Sobic.005G166200, Sobic.005G167800, Sobic.005G168000, Sobic.005G169300, Sobic.005G169600, Sobic.005G170000, Sobic.005G170700, Sobic.005G171900, Sobic.005G172000, Sobic.005G172500,
Sobic.005G175150, Sobic.005G175200, Sobic.005G175300, Sobic.005G176600, Sobic.005G177700, Sobic.005G178550, Sobic.005G180700, Sobic.005G182000, Sobic.005G182200, Sobic.005G182600, Sobic.005G183100, Sobic.005G184100, Sobic.005G185000, Sobic.005G185150, Sobic.005G187600, Sobic.005G189400, Sobic.005G191300, Sobic.005G191700, Sobic.005G193400, Sobic.005G194900, Sobic.005G195301, Sobic.005G195600, Sobic.005G196000, Sobic.005G196100, Sobic.005G196200,
Sobic.005G196900, Sobic.005G197300, Sobic.005G197900, Sobic.005G198100, Sobic.005G198200, Sobic.005G198800, Sobic.005G200200, Sobic.005G200700, Sobic.005G201501, Sobic.005G201600, Sobic.005G201900, Sobic.005G203800, Sobic.005G204800, Sobic.005G206601, Sobic.005G207100, Sobic.005G207200, Sobic.005G207800, Sobic.005G207900, Sobic.005G208700, Sobic.005G209800, Sobic.005G210000, Sobic.005G210300, Sobic.005G210350, Sobic.005G210600, Sobic.005G211400,
Sobic.005G212300, Sobic.005G213000, Sobic.005G213300, Sobic.005G217700, Sobic.005G220000, Sobic.005G221675, Sobic.005G223000, Sobic.005G224900, Sobic.005G225200, Sobic.005G225800, Sobic.005G227050, Sobic.005G227300, Sobic.005G227400, Sobic.005G228600, Sobic.005G230300, Sobic.005G232000, Sobic.006G000200, Sobic.006G000700, Sobic.006G003300, Sobic.006G003501, Sobic.006G004600, Sobic.006G004800, Sobic.006G007450, Sobic.006G007600, Sobic.006G010900,
Sobic.006G012000, Sobic.006G012900, Sobic.006G013900, Sobic.006G014000, Sobic.006G014100, Sobic.006G016500, Sobic.006G018800, Sobic.006G019300, Sobic.006G020500, Sobic.006G021200, Sobic.006G022200, Sobic.006G022400, Sobic.006G023000, Sobic.006G028000, Sobic.006G028900, Sobic.006G029200, Sobic.006G029400, Sobic.006G031300, Sobic.006G033800, Sobic.006G034250, Sobic.006G034300, Sobic.006G035950, Sobic.006G037150, Sobic.006G038200, Sobic.006G038951,
Sobic.006G039000, Sobic.006G039300, Sobic.006G040101, Sobic.006G040500, Sobic.006G041800, Sobic.006G044301, Sobic.006G045700, Sobic.006G048000, Sobic.006G050050, Sobic.006G056600, Sobic.006G057500, Sobic.006G057600, Sobic.006G059900, Sobic.006G060000, Sobic.006G063400, Sobic.006G063700, Sobic.006G064100, Sobic.006G064300, Sobic.006G064400, Sobic.006G065100, Sobic.006G065850, Sobic.006G066300, Sobic.006G067000, Sobic.006G067300, Sobic.006G068000,
Sobic.006G068400, Sobic.006G069000, Sobic.006G070032, Sobic.006G073150, Sobic.006G074000, Sobic.006G075500, Sobic.006G076601, Sobic.006G078100, Sobic.006G078600, Sobic.006G079800, Sobic.006G080100, Sobic.006G083100, Sobic.006G084600, Sobic.006G085500, Sobic.006G086600, Sobic.006G087300, Sobic.006G087800, Sobic.006G088500, Sobic.006G090500, Sobic.006G090700, Sobic.006G092800, Sobic.006G093300, Sobic.006G094300, Sobic.006G095500, Sobic.006G098300,
Sobic.006G099100, Sobic.006G099300, Sobic.006G099501, Sobic.006G102650, Sobic.006G103601, Sobic.006G103700, Sobic.006G104800, Sobic.006G105800, Sobic.006G107332, Sobic.006G107600, Sobic.006G108832, Sobic.006G111800, Sobic.006G113200, Sobic.006G113301, Sobic.006G113700, Sobic.006G114000, Sobic.006G114100, Sobic.006G114500, Sobic.006G114700, Sobic.006G118150, Sobic.006G118300, Sobic.006G118500, Sobic.006G119100, Sobic.006G123400, Sobic.006G123600,
Sobic.006G123900, Sobic.006G124600, Sobic.006G125700, Sobic.006G126100, Sobic.006G126900, Sobic.006G127100, Sobic.006G127700, Sobic.006G129466, Sobic.006G129600, Sobic.006G132400, Sobic.006G132600, Sobic.006G135500, Sobic.006G139000, Sobic.006G140100, Sobic.006G141300, Sobic.006G142400, Sobic.006G142500, Sobic.006G144700, Sobic.006G146500, Sobic.006G146600, Sobic.006G147101, Sobic.006G148100, Sobic.006G151800, Sobic.006G152000, Sobic.006G152400,
Sobic.006G153200, Sobic.006G155500, Sobic.006G164300, Sobic.006G164500, Sobic.006G165600, Sobic.006G167400, Sobic.006G168400, Sobic.006G175100, Sobic.006G178400, Sobic.006G180200, Sobic.006G183800, Sobic.006G185300, Sobic.006G186400, Sobic.006G187401, Sobic.006G189100, Sobic.006G191400, Sobic.006G194300, Sobic.006G198000, Sobic.006G198200, Sobic.006G202000, Sobic.006G202900, Sobic.006G203000, Sobic.006G206700, Sobic.006G206800, Sobic.006G206900,
Sobic.006G207600, Sobic.006G209700, Sobic.006G210300, Sobic.006G210600, Sobic.006G212700, Sobic.006G215000, Sobic.006G215700, Sobic.006G215950, Sobic.006G216150, Sobic.006G216400, Sobic.006G216600, Sobic.006G216700, Sobic.006G217200, Sobic.006G218100, Sobic.006G219150, Sobic.006G219900, Sobic.006G223700, Sobic.006G225100, Sobic.006G225800, Sobic.006G228400, Sobic.006G228500, Sobic.006G229200, Sobic.006G230900, Sobic.006G232900, Sobic.006G234500,
Sobic.006G235500, Sobic.006G239100, Sobic.006G242300, Sobic.006G243300, Sobic.006G244200, Sobic.006G244800, Sobic.006G245200, Sobic.006G245300, Sobic.006G245800, Sobic.006G248600, Sobic.006G248801, Sobic.006G249500, Sobic.006G249700, Sobic.006G249800, Sobic.006G250000, Sobic.006G250100, Sobic.006G251701, Sobic.006G252100, Sobic.006G252200, Sobic.006G252400, Sobic.006G252532, Sobic.006G253000, Sobic.006G253400, Sobic.006G254000, Sobic.006G254900,
Sobic.006G255700, Sobic.006G256300, Sobic.006G259800, Sobic.006G260500, Sobic.006G261500, Sobic.006G261550, Sobic.006G262800, Sobic.006G263900, Sobic.006G264700, Sobic.006G265700, Sobic.006G266100, Sobic.006G267300, Sobic.006G267900, Sobic.006G268000, Sobic.006G269501, Sobic.006G269800, Sobic.006G270400, Sobic.006G271400, Sobic.006G271900, Sobic.006G272000, Sobic.006G273400, Sobic.006G273500, Sobic.006G274866, Sobic.006G276801, Sobic.006G277550

Regulon: Sobic.009G184300 targets
